ecModel_batch (Yeast-Species-GEMs, ec_Kluyveromyces_lactis_GEM): Phenylalanine, tyrosine and tryptophan biosynthesis
Organism: Kluyveromyces lactis
40 reactions and 16 genes.

- 1-(2-carboxyphenylamino)-1-deoxy-D-ribulose 5-phosphate + H+ => 1-C-(indol-3-yl)glycerol 3-phosphate + CO2 + H2O in the cytoplasm. indole-3-glycerol-phosphate synthase (EC 4.1.1.48, 4.1.3.27), encoded by TRP3 [Q6CV69_KLULA].
- 1-C-(indol-3-yl)glycerol 3-phosphate + L-serine + 0.012456 prot_Q6CNQ8 => glyceraldehyde 3-phosphate + H2O + L-tryptophan in the cytoplasm. tryptophan synthase (indoleglycerol phosphate) (No1), encoded by TRP5 [Q6CNQ8_KLULA].
- 2-oxoglutarate + L-tryptophan => indole-3-pyruvate + L-glutamate in the cytoplasm. tryptophan transaminase (EC 2.6.1.39, 2.6.1.57), encoded by ARO8 [Q6CKK3_KLULA].
- 2-oxoadipic acid + L-glutamate => 2-oxoglutarate + L-2-aminoadipate in the cytoplasm. 2-aminoadipate transaminase (EC 2.6.1.39, 2.6.1.57, 2.6.1.7), encoded by KLLA0_E00969g [Q6CPZ7_KLULA] or ARO8 [Q6CKK3_KLULA] or BNA3 [Q6CLN6_KLULA].
- 2-oxoglutarate + erythro-4-hydroxy-L-glutamic acid => 4-hydroxy-2-oxoglutarate + L-glutamate in the cytoplasm. L-erythro-4-hydroxyglutamate:2-oxoglutarate aminotransferase (EC 2.6.1.1), encoded by AAT2 [Q6CJL3_KLULA].
- 3-(imidazol-4-yl)-2-oxopropyl dihydrogen phosphate + L-glutamate => 2-oxoglutarate + L-histidinol phosphate in the cytoplasm. histidinol-phosphate transaminase (EC 2.6.1.9), encoded by HIS5 [Q6CLF0_KLULA].
- 2-oxoglutarate + L-phenylalanine => keto-phenylpyruvate + L-glutamate in the cytoplasm. phenylalanine transaminase (EC 2.6.1.39, 2.6.1.57), encoded by ARO8 [Q6CKK3_KLULA].
- keto-phenylpyruvate + L-tryptophan => indole-3-pyruvate + L-phenylalanine in the cytoplasm. tryptophan transaminase (EC 2.6.1.57, 2.6.1.7), encoded by ARO9 [Q6CR82_KLULA].
- L-phenylalanine + pyruvate => keto-phenylpyruvate + L-alanine in the cytoplasm. phenylalanine transaminase (EC 2.6.1.57, 2.6.1.7), encoded by ARO9 [Q6CR82_KLULA].
- keto-phenylpyruvate + L-glutamate => 2-oxoglutarate + L-phenylalanine in the cytoplasm. phenylalanine transaminase (reversible) (EC 2.6.1.39, 2.6.1.57), encoded by ARO8 [Q6CKK3_KLULA].
- 2-oxoglutarate + L-2-aminoadipate => 2-oxoadipic acid + L-glutamate in the cytoplasm. 2-aminoadipate transaminase (reversible) (EC 2.6.1.39, 2.6.1.57, 2.6.1.7), encoded by KLLA0_E00969g [Q6CPZ7_KLULA] or ARO8 [Q6CKK3_KLULA] or BNA3 [Q6CLN6_KLULA].
- 3-(4-hydroxyphenyl)pyruvate + L-glutamate => 2-oxoglutarate + L-tyrosine in the cytoplasm. tyrosine transaminase (EC 2.6.1.39, 2.6.1.57), encoded by ARO8 [Q6CKK3_KLULA].
- 2-oxoglutarate + L-tyrosine => 3-(4-hydroxyphenyl)pyruvate + L-glutamate in the cytoplasm. tyrosine transaminase (reversible) (EC 2.6.1.39, 2.6.1.57), encoded by ARO8 [Q6CKK3_KLULA].
- 3-(4-hydroxyphenyl)pyruvate + L-alanine => L-tyrosine + pyruvate in the cytoplasm. tyrosine transaminase (EC 2.6.1.57, 2.6.1.7), encoded by ARO9 [Q6CR82_KLULA].
- L-tyrosine + pyruvate => 3-(4-hydroxyphenyl)pyruvate + L-alanine in the cytoplasm. tyrosine transaminase (reversible) (EC 2.6.1.57, 2.6.1.7), encoded by ARO9 [Q6CR82_KLULA].
- keto-phenylpyruvate + L-alanine => L-phenylalanine + pyruvate in the cytoplasm. phenylalanine transaminase (reversible) (EC 2.6.1.57, 2.6.1.7), encoded by ARO9 [Q6CR82_KLULA].
- L-glutamate + oxaloacetate => pmet_r_0216_REV in the cytoplasm. aspartate transaminase (reversible) (arm), encoded by AAT2 [Q6CJL3_KLULA] or AAT1 [Q6CK45_KLULA].
- 4.8393e-07 prot_Q6CJL3 + pmet_r_0216_REV => 2-oxoglutarate + L-aspartate in the cytoplasm. aspartate transaminase (reversible) (No1), encoded by AAT2 [Q6CJL3_KLULA].
- 2-oxoglutarate + L-aspartate => pmet_r_0216 in the cytoplasm. aspartate transaminase (arm), encoded by AAT2 [Q6CJL3_KLULA] or AAT1 [Q6CK45_KLULA].
- pmet_r_0216 + 8.6266e-07 prot_Q6CJL3 => L-glutamate + oxaloacetate in the cytoplasm. aspartate transaminase (No1), encoded by AAT2 [Q6CJL3_KLULA].
- pmet_r_0216 + 8.6266e-07 prot_Q6CK45 => L-glutamate + oxaloacetate in the cytoplasm. aspartate transaminase (No2), encoded by AAT1 [Q6CK45_KLULA].
- 4.8393e-07 prot_Q6CK45 + pmet_r_0216_REV => 2-oxoglutarate + L-aspartate in the cytoplasm. aspartate transaminase (reversible) (No2), encoded by AAT1 [Q6CK45_KLULA].
- D-erythrose 4-phosphate [mitochondrion] + H2O [mitochondrion] + phosphoenolpyruvate [mitochondrion] + 2.2769e-06 prot_Q6CJG9 [cytoplasm] => 7-phospho-2-dehydro-3-deoxy-D-arabino-heptonic acid [mitochondrion] + phosphate [mitochondrion]. 2-deoxy-D-arabino-heptulosonate 7-phosphate synthetase (No1), encoded by ARO3 [Q6CJG9_KLULA].
- D-erythrose 4-phosphate + H2O + phosphoenolpyruvate + 2.2769e-06 prot_Q6CJG9 => 7-phospho-2-dehydro-3-deoxy-D-arabino-heptonic acid + phosphate in the cytoplasm. 3-deoxy-D-arabino-heptulosonate 7-phosphate synthetase (No1), encoded by ARO3 [Q6CJG9_KLULA].
- 7-phospho-2-dehydro-3-deoxy-D-arabino-heptonic acid + 8.9606e-07 prot_Q6CJC4 => 3-dehydroquinate + phosphate in the cytoplasm. 3-dehydroquinate synthase (No1), encoded by ARO1 [ARO1_KLULA].
- 3-dehydroquinate + 8.9606e-07 prot_Q6CJC4 => 3-dehydroshikimate + H2O in the cytoplasm. 3-dehydroquinate dehydratase (No1), encoded by ARO1 [ARO1_KLULA].
- 3-dehydroshikimate + H+ + NADPH + 2.898e-06 prot_Q6CJC4 => NADP(+) + shikimate in the cytoplasm. shikimate dehydrogenase (No1), encoded by ARO1 [ARO1_KLULA].
- NADP(+) + prephenate + 1.0562e-05 prot_Q6CLX3 => 3-(4-hydroxyphenyl)pyruvate + CO2 + NADPH in the cytoplasm. prephenate dehydrogenase (NADP) (No1), encoded by TYR1 [Q6CLX3_KLULA].
- ATP + shikimate + 4.6296e-06 prot_Q6CJC4 => 3-phosphoshikimic acid + ADP + H+ in the cytoplasm. shikimate kinase (No1), encoded by ARO1 [ARO1_KLULA].
- 3-phosphoshikimic acid + phosphoenolpyruvate + 8.2672e-06 prot_Q6CJC4 => 5-O-(1-carboxyvinyl)-3-phosphoshikimic acid + phosphate in the cytoplasm. 3-phosphoshikimate 1-carboxyvinyltransferase (No1), encoded by ARO1 [ARO1_KLULA].
- 5-O-(1-carboxyvinyl)-3-phosphoshikimic acid + 0.00031928 prot_Q6CNY1 => chorismate + phosphate in the cytoplasm. chorismate synthase (No1), encoded by ARO2 [Q6CNY1_KLULA].
- chorismate + L-glutamine => anthranilate + H+ + L-glutamate + pyruvate in the cytoplasm. anthranilate synthase (EC 4.1.3.27), encoded by TRP2 [Q6CMI3_KLULA] and TRP3 [Q6CV69_KLULA].
- anthranilate + PRPP => diphosphate + N-(5-phospho-beta-D-ribosyl)anthranilate in the cytoplasm. anthranilate phosphoribosyltransferase (EC 2.4.2.18), encoded by TRP4 [Q6CMB4_KLULA].
- chorismate + 7.6947e-07 prot_Q6CVY3 => prephenate in the cytoplasm. chorismate mutase (No1), encoded by ARO7 [Q6CVY3_KLULA].
- 2-oxoglutarate + L-aspartate => L-glutamate + oxaloacetate in the peroxisome. aspartate transaminase (EC 2.6.1.1), encoded by AAT2 [Q6CJL3_KLULA].
- 3-(4-hydroxyphenyl)pyruvate + L-glutamate => 2-oxoglutarate + L-tyrosine in the peroxisome. tyrosine transaminase (EC 2.6.1.1), encoded by AAT2 [Q6CJL3_KLULA].
- 2-oxoglutarate + erythro-4-hydroxy-L-glutamic acid => 4-hydroxy-2-oxoglutarate + L-glutamate in the peroxisome. L-erythro-4-hydroxyglutamate:2-oxoglutarate aminotransferase (EC 2.6.1.1), encoded by AAT2 [Q6CJL3_KLULA].
- L-glutamate + oxaloacetate => 2-oxoglutarate + L-aspartate in the peroxisome. aspartate transaminase (reversible) (EC 2.6.1.1), encoded by AAT2 [Q6CJL3_KLULA].
- L-glutamate [mitochondrion] + oxaloacetate [mitochondrion] + 4.8393e-07 prot_Q6CK45 [cytoplasm] => 2-oxoglutarate [mitochondrion] + L-aspartate [mitochondrion]. aspartate transaminase (No1), encoded by AAT1 [Q6CK45_KLULA].
- 2-oxoglutarate [mitochondrion] + erythro-4-hydroxy-L-glutamic acid [mitochondrion] + 8.6266e-07 prot_Q6CK45 [cytoplasm] => 4-hydroxy-2-oxoglutarate [mitochondrion] + L-glutamate [mitochondrion]. L-erythro-4-hydroxyglutamate:2-oxoglutarate aminotransferase (No1), encoded by AAT1 [Q6CK45_KLULA].